Organism: Dickeya dadantii 3937, genome GCF_000147055.1 (Gammaproteobacteria); 7 of 8 orthologous groups of one pathway present.

- CysN, Sulfate adenylyltransferase large subunit (COG2895; EC 2.7.7.4): DDA3937_RS16920 (WP_013319232.1, 475 aa)
  sulfate + ATP + H(+) = adenosine 5'-phosphosulfate + diphosphate
- CysC, Adenylylsulfate kinase (COG0529; EC 2.7.1.25): DDA3937_RS16915 (WP_013319231.1, 207 aa)
  adenosine 5'-phosphosulfate + ATP = 3'-phosphoadenylyl sulfate + ADP + H(+)
- CysH, Phosphoadenylyl sulfate (PAPS) reductase (COG0175; EC 1.8.4.8): DDA3937_RS03955 (WP_013316507.1, 544 aa), DDA3937_RS16925 (WP_013319233.1, 302 aa), DDA3937_RS16935 (WP_013319235.1, 244 aa)
  [thioredoxin]-disulfide + sulfite + adenosine 3',5'-bisphosphate + 2 H(+) = [thioredoxin]-dithiol + 3'-phosphoadenylyl sulfate
- CysJ, Sulfite reductase alpha subunit (flavoprotein) (COG0369; EC 1.8.1.2): DDA3937_RS16945 (WP_013319237.1, 607 aa)
  hydrogen sulfide + 3 NADP(+) + 3 H2O = sulfite + 3 NADPH + 4 H(+)
- CysI, Sulfite reductase beta subunit (hemoprotein) (COG0155; EC 1.8.1.2): DDA3937_RS16940 (WP_013319236.1, 571 aa)
  hydrogen sulfide + 3 NADP(+) + 3 H2O = sulfite + 3 NADPH + 4 H(+)
- CysE, Serine acetyltransferase (COG1045; EC 2.3.1.30): DDA3937_RS02620 (WP_013316236.1, 166 aa), DDA3937_RS20400 (WP_013319915.1, 273 aa)
  L-serine + acetyl-CoA = O-acetyl-L-serine + CoA
- CysK, Cysteine synthase (COG0031; EC 2.5.1.47): DDA3937_RS04425 (WP_013316606.1, 293 aa), DDA3937_RS04490 (WP_013316621.1, 322 aa), DDA3937_RS05675 (WP_013316861.1, 350 aa), DDA3937_RS17805 (WP_158305126.1, 307 aa), DDA3937_RS21525 (WP_013320148.1, 330 aa)
  O-acetyl-L-serine + hydrogen sulfide = L-cysteine + acetate
Not found in this genome: MET3 (COG2046)

Pathway or system: Cysteine biosynthesis.
